7,8-dihydroneopterin triphosphate biosynthesis in Heterotrigona itama

Class: Cofactor biosynthesis. Proteins placed by automatic annotation (unreviewed entries).

Sub-pathway: 7,8-dihydroneopterin triphosphate from GTP
Step 1 of 1: GTP cyclohydrolase I (EC 3.5.4.16). Genes: MHI_LOCUS557821 (A0A6V7H7L7)
  GTP + H2O = 7,8-dihydroneopterin 3'-triphosphate + formate + H(+) [RHEA:17473]
